Sphingolipid metabolism - Fischerella sp. NIES-3754
KEGG pathway fis00600
Organism: Fischerella sp. NIES-3754 (Prokaryotes > Bacteria > Cyanobacteriota > Fischerella)
Genes are placed on KEGG's reference pathway by orthology. The organism may not use every step.
Class: Metabolism > Lipid metabolism

Reactions
- Glucosylceramide => N-Acylsphingosine. Glucosylceramide + H2O <=> D-Glucose + N-Acylsphingosine (R01498, EC 3.2.1.45). Catalysed by non-lysosomal glucosylceramidase: FIS3754_35550.
- D-Glucosylsphingosine => Sphingosine. D-Glucosylsphingosine + H2O <=> D-Glucose + Sphingosine (R13178, EC 3.2.1.45). Catalysed by non-lysosomal glucosylceramidase: FIS3754_35550.
